Pathway: Arginine biosynthesis - Hathewaya histolytica
KEGG pathway hhw00220
Organism: Hathewaya histolytica (Prokaryotes > Bacteria > Clostridia > Hathewaya)
The steps and any description are KEGG's general ones. This genome's genes are matched to them by orthology.
Only part of this genome's gene assignments is listed here.
Class: Metabolism > Amino acid metabolism

Reactions:
- Ammonia => L-Glutamine. ATP + L-Glutamate + Ammonia <=> ADP + Orthophosphate + L-Glutamine (R00253, EC 6.3.1.2). Catalysed by glutamine synthetase: glnA (NCTC503_01942).
- Carbamoyl phosphate => L-Citrulline. Carbamoyl phosphate + L-Ornithine <=> Orthophosphate + L-Citrulline (R01398, EC 2.1.3.3). Catalysed by ornithine carbamoyltransferase: argF3 (NCTC503_00227).
- Ammonia <=> Carbamoyl phosphate. ATP + Ammonia + HCO3- <=> ADP + Carbamoyl phosphate + H2O (R00150, EC 2.7.2.2). Catalysed by carbamate kinase: arcC (NCTC503_00225).
- L-Glutamate <=> Ammonia. L-Glutamate + NADP+ + H2O <=> 2-Oxoglutarate + Ammonia + NADPH + H+ (R00248, EC 1.4.1.4). Catalysed by glutamate dehydrogenase (NADP+): gdh (NCTC503_01405).
- L-Arginine <=> L-Citrulline. L-Arginine + H2O <=> L-Citrulline + Ammonia (R00552, EC 3.5.3.6). Catalysed by arginine deiminase: arcA (NCTC503_00226).
- L-Glutamine => Ammonia. L-Glutamine + H2O <=> L-Glutamate + Ammonia (R00256, EC 3.5.1.2). Catalysed by glutaminase: glsA (NCTC503_01073).
- 2-Oxoglutarate => L-Glutamate. L-Aspartate + 2-Oxoglutarate <=> Oxaloacetate + L-Glutamate (R00355, EC 2.6.1.1). Catalysed by aspartate aminotransferase: aspB_1 (NCTC503_01331), aspB_2 (NCTC503_01376).
